EMBL GEMs Calditerricola satsumensis JCM 14719: Pentose phosphate pathway
Organism: Calditerricola satsumensis JCM 14719
4 reactions and 3 genes.
The model file names no subsystems; reactions are grouped by the subsystem or pathway that their identifiers have in BiGG, VMH, KEGG or MetaCyc, so a group may be only a fragment of its pathway.

1. Ribose-5-phosphate isomerase, EC 5.3.1.6
   Alpha-D-Ribose 5-phosphate ⇌ D-Ribulose 5-phosphate  (cytosol)
   Genes: WP_054672449.1

2. Ribulose 5-phosphate 3-epimerase, EC 5.1.3.1
   D-Ribulose 5-phosphate ⇌ D-Xylulose 5-phosphate  (cytosol)
   Genes: WP_054671869.1

3. Transketolase, EC 2.2.1.1
   Alpha-D-Ribose 5-phosphate + D-Xylulose 5-phosphate ⇌ Glyceraldehyde 3-phosphate + Sedoheptulose 7-phosphate  (cytosol)

4. Transaldolase, EC 2.2.1.2
   Glyceraldehyde 3-phosphate + Sedoheptulose 7-phosphate ⇌ D-Erythrose 4-phosphate + D-Fructose 6-phosphate  (cytosol)
   Genes: WP_054669091.1